LPS lipid A biosynthesis in Novipirellula herctigrandis

Class: Bacterial outer membrane biogenesis. Proteins placed by automatic annotation (unreviewed entries).

Member: UDP-3-O-(3-hydroxymyristoyl)glucosamine N-acyltransferase (EC 2.3.1.191). Genes: lpxD (CA13_70870, A0A5C5YNR9)
  a UDP-3-O-[(3R)-3-hydroxyacyl]-alpha-D-glucosamine + a (3R)-hydroxyacyl-[ACP] = a UDP-2-N,3-O-bis[(3R)-3-hydroxyacyl]-alpha-D-glucosamine + holo-[ACP] + H(+) [RHEA:53836]
